# Thiamine metabolism - Marvinbryantia formatexigens
KEGG pathway mfor00730
Organism: Marvinbryantia formatexigens (Prokaryotes > Bacteria > Clostridia > Marvinbryantia)
Genes are placed on KEGG's reference pathway by orthology. The organism may not use every step.
Only part of this genome's gene assignments is listed here.
Class: Metabolism > Metabolism of cofactors and vitamins

[Thiamine salvage pathway, HMP/HET => TMP (module M00899, complete in this genome)]
1) 5-(2-Hydroxyethyl)-4-methylthiazole => 4-Methyl-5-(2-phosphooxyethyl)thiazole. ATP + 5-(2-Hydroxyethyl)-4-methylthiazole <=> ADP + 4-Methyl-5-(2-phosphooxyethyl)thiazole (R04448, EC 2.7.1.50). Catalysed by hydroxyethylthiazole kinase: thiM (NQ534_04820).
2) New starting compound: 4-Amino-5-hydroxymethyl-2-methylpyrimidine => 4-Amino-2-methyl-5-(phosphooxymethyl)pyrimidine. ATP + 4-Amino-5-hydroxymethyl-2-methylpyrimidine <=> ADP + 4-Amino-2-methyl-5-(phosphooxymethyl)pyrimidine (R03471, EC 2.7.1.49). Catalysed by hydroxymethylpyrimidine/phosphomethylpyrimidine kinase: thiD (NQ534_04810).
3) 4-Amino-2-methyl-5-(phosphooxymethyl)pyrimidine => 4-Amino-5-hydroxymethyl-2-methylpyrimidine diphosphate. ATP + 4-Amino-2-methyl-5-(phosphooxymethyl)pyrimidine <=> ADP + 4-Amino-5-hydroxymethyl-2-methylpyrimidine diphosphate (R04509, EC 2.7.4.7). Catalysed by hydroxymethylpyrimidine/phosphomethylpyrimidine kinase: thiD.
4) 4-Amino-5-hydroxymethyl-2-methylpyrimidine diphosphate + 4-Methyl-5-(2-phosphooxyethyl)thiazole => Thiamin monophosphate. 4-Amino-5-hydroxymethyl-2-methylpyrimidine diphosphate + 4-Methyl-5-(2-phosphooxyethyl)thiazole <=> Diphosphate + Thiamin monophosphate (R03223, EC 2.5.1.3). Catalysed by thiamine-phosphate pyrophosphorylase: thiE (NQ534_04815).

[Thiamine biosynthesis, prokaryotes, AIR (+ DXP/tyrosine) => TMP/TPP (module M00127, partly present)]
1) Sulfur-carrier protein => Adenylyl-[sulfur-carrier protein]. Reaction R07459.
2) Adenylyl-[sulfur-carrier protein] => Thiocarboxy-[sulfur-carrier protein]. [Enzyme]-S-sulfanylcysteine + Adenylyl-[sulfur-carrier protein] + Reduced acceptor <=> AMP + Thiocarboxy-[sulfur-carrier protein] + [Enzyme]-cysteine + Acceptor (R07461, EC 2.8.1.4). Catalysed by tRNA uracil 4-sulfurtransferase: thiI (NQ534_17635).
3) New starting compound: L-Tyrosine => Iminoglycine. L-Tyrosine + S-Adenosyl-L-methionine + Reduced acceptor <=> Iminoglycine + 4-Cresol + 5'-Deoxyadenosine + L-Methionine + Acceptor (R10246, EC 4.1.99.19). Catalysed by 2-iminoacetate synthase: hydG (NQ534_20410).
4) 1-Deoxy-D-xylulose 5-phosphate + Iminoglycine + Thiocarboxy-[sulfur-carrier protein] => 2-[(2R,5Z)-2-Carboxy-4-methylthiazol-5(2H)-ylidene]ethyl phosphate. Reaction R10247.
5) 2-[(2R,5Z)-2-Carboxy-4-methylthiazol-5(2H)-ylidene]ethyl phosphate => 2-(2-Carboxy-4-methylthiazol-5-yl)ethyl phosphate. Reaction R09977.
6) New starting compound: Aminoimidazole ribotide => 4-Amino-2-methyl-5-(phosphooxymethyl)pyrimidine. Aminoimidazole ribotide + S-Adenosyl-L-methionine <=> 4-Amino-2-methyl-5-(phosphooxymethyl)pyrimidine + 5'-Deoxyadenosine + L-Methionine + Formate + CO (R03472, EC 4.1.99.17). Catalysed by phosphomethylpyrimidine synthase: thiC (NQ534_04825).
7) 4-Amino-2-methyl-5-(phosphooxymethyl)pyrimidine => 4-Amino-5-hydroxymethyl-2-methylpyrimidine diphosphate. Reaction R04509 (thiD), as in step 3 of module M00899.
8) 4-Amino-5-hydroxymethyl-2-methylpyrimidine diphosphate + 2-(2-Carboxy-4-methylthiazol-5-yl)ethyl phosphate => Thiamin monophosphate. 4-Amino-5-hydroxymethyl-2-methylpyrimidine diphosphate + 2-(2-Carboxy-4-methylthiazol-5-yl)ethyl phosphate <=> Thiamin monophosphate + Diphosphate + CO2 (R10712, EC 2.5.1.3). Catalysed by thiamine-phosphate pyrophosphorylase: thiE.
9) Thiamin monophosphate => Thiamin diphosphate. Reaction R00617.

[Further reactions]
Thiamin monophosphate => Thiamine. Thiamin monophosphate + H2O <=> Thiamine + Orthophosphate (R02135, EC 3.1.3.100). Catalysed by ribosome biogenesis GTPase / thiamine phosphate phosphatase: rsgA (NQ534_15565).
Thiamine => Thiamin diphosphate. ATP + Thiamine <=> AMP + Thiamin diphosphate (R00619, EC 2.7.6.2). Catalysed by thiamine pyrophosphokinase: NQ534_15575.
Thiamin diphosphate => Thiamin monophosphate. Thiamin diphosphate + H2O <=> Thiamin monophosphate + Orthophosphate (R00615, EC 3.6.1.-). Catalysed by ribosome biogenesis GTPase / thiamine phosphate phosphatase: rsgA.
Thiamin diphosphate => Thiamin triphosphate. Thiamin diphosphate + ADP <=> Thiamin triphosphate + AMP (R11319, EC 2.7.4.3). Catalysed by adenylate kinase: NQ534_15895.
Thiamine => 5-(2-Hydroxyethyl)-4-methylthiazole. Thiamine + Pyridine <=> Heteropyrithiamine + 5-(2-Hydroxyethyl)-4-methylthiazole (R02863, EC 2.5.1.2). Catalysed by thiamine pyridinylase: NQ534_11760.
D-Glyceraldehyde 3-phosphate + Pyruvate => 1-Deoxy-D-xylulose 5-phosphate. Pyruvate + D-Glyceraldehyde 3-phosphate <=> 1-Deoxy-D-xylulose 5-phosphate + CO2 (R05636, EC 2.2.1.7). Catalysed by 1-deoxy-D-xylulose-5-phosphate synthase: dxs (NQ534_00030).
[Enzyme]-cysteine + L-Cysteine => [Enzyme]-S-sulfanylcysteine. [Enzyme]-cysteine + L-Cysteine <=> [Enzyme]-S-sulfanylcysteine + L-Alanine (R07460, EC 2.8.1.7). Catalysed by cysteine desulfurase: nifS (NQ534_02635), NQ534_17630.

[Modules complete in this genome]
Thiamine salvage pathway, HMP/HET => TMP (M00899)
